Histidine metabolism - Iamia sp. SCSIO 61187
KEGG pathway iam00340
Organism: Iamia sp. SCSIO 61187 (Prokaryotes > Bacteria > Actinomycetota > Iamia)
Derived from the reference map by orthology, which does not show that the pathway is active here.
Class: Metabolism > Amino acid metabolism

Histidine biosynthesis, PRPP => histidine (module M00026, complete in this genome)
Step 1: 5-Phospho-alpha-D-ribose 1-diphosphate <=> 1-(5-Phospho-D-ribosyl)-ATP. 1-(5-Phospho-D-ribosyl)-ATP + Diphosphate <=> ATP + 5-Phospho-alpha-D-ribose 1-diphosphate (R01071, EC 2.4.2.17). Catalysed by ATP phosphoribosyltransferase: hisG (HC251_23885); ATP phosphoribosyltransferase regulatory subunit: HC251_23890.
Step 2: 1-(5-Phospho-D-ribosyl)-ATP => Phosphoribosyl-AMP. 1-(5-Phospho-D-ribosyl)-ATP + H2O <=> Phosphoribosyl-AMP + Diphosphate (R04035, EC 3.6.1.31). Catalysed by phosphoribosyl-ATP pyrophosphohydrolase: HC251_21075.
Step 3: Phosphoribosyl-AMP => 5-(5-Phospho-D-ribosylaminoformimino)-1-(5-phosphoribosyl)-imidazole-4-carboxamide. Phosphoribosyl-AMP + H2O <=> 5-(5-Phospho-D-ribosylaminoformimino)-1-(5-phosphoribosyl)-imidazole-4-carboxamide (R04037, EC 3.5.4.19). Catalysed by phosphoribosyl-AMP cyclohydrolase: hisI (HC251_13560).
Step 4: 5-(5-Phospho-D-ribosylaminoformimino)-1-(5-phosphoribosyl)-imidazole-4-carboxamide <=> N-(5'-Phospho-D-1'-ribulosylformimino)-5-amino-1-(5''-phospho-D-ribosyl)-4-imidazolecarboxamide (R04640, EC 5.3.1.16). Catalysed by phosphoribosylformimino-5-aminoimidazole carboxamide ribotide isomerase: hisA (HC251_13600).
Step 5: N-(5'-Phospho-D-1'-ribulosylformimino)-5-amino-1-(5''-phospho-D-ribosyl)-4-imidazolecarboxamide => D-erythro-1-(Imidazol-4-yl)glycerol 3-phosphate. N-(5'-Phospho-D-1'-ribulosylformimino)-5-amino-1-(5''-phospho-D-ribosyl)-4-imidazolecarboxamide + L-Glutamine <=> D-erythro-1-(Imidazol-4-yl)glycerol 3-phosphate + 1-(5'-Phosphoribosyl)-5-amino-4-imidazolecarboxamide + L-Glutamate (R04558, EC 4.3.2.10). Catalysed by imidazole glycerol-phosphate synthase subunit HisF: hisF (HC251_13575); imidazole glycerol-phosphate synthase subunit HisH: hisH (HC251_13605).
Step 6: D-erythro-1-(Imidazol-4-yl)glycerol 3-phosphate => 3-(Imidazol-4-yl)-2-oxopropyl phosphate. D-erythro-1-(Imidazol-4-yl)glycerol 3-phosphate <=> 3-(Imidazol-4-yl)-2-oxopropyl phosphate + H2O (R03457, EC 4.2.1.19). Catalysed by imidazoleglycerol-phosphate dehydratase: hisB (HC251_13610).
Step 7: 3-(Imidazol-4-yl)-2-oxopropyl phosphate <=> L-Histidinol phosphate. L-Histidinol phosphate + 2-Oxoglutarate <=> 3-(Imidazol-4-yl)-2-oxopropyl phosphate + L-Glutamate (R03243, EC 2.6.1.9). Catalysed by histidinol-phosphate aminotransferase: hisC (HC251_13615).
Step 8: L-Histidinol phosphate => L-Histidinol. L-Histidinol phosphate + H2O <=> L-Histidinol + Orthophosphate (R03013, EC 3.1.3.15). Catalysed by histidinol-phosphatase: HC251_00075.
Step 9: L-Histidinol => L-Histidinal. L-Histidinol + NAD+ <=> L-Histidinal + NADH + H+ (R03012, EC 1.1.1.23). Catalysed by histidinol dehydrogenase: hisD (HC251_13620).
Step 10: L-Histidinal => L-Histidine. L-Histidinal + H2O + NAD+ <=> L-Histidine + NADH + H+ (R01163, EC 1.1.1.23). Catalysed by histidinol dehydrogenase: hisD.

Further reactions
N-Formimino-L-glutamate <=> L-Glutamate. 5-Formiminotetrahydrofolate + L-Glutamate <=> Tetrahydrofolate + N-Formimino-L-glutamate (R02287, EC 2.1.2.5). Catalysed by glutamate formiminotransferase / 5-formyltetrahydrofolate cyclo-ligase: HC251_02120.
L-Histidine => Hercynine. L-Histidine + 3 S-Adenosyl-L-methionine + H+ <=> Hercynine + 3 S-Adenosyl-L-homocysteine (R01169, EC 2.1.1.44). Catalysed by L-histidine Nalpha-methyltransferase: egtD (HC251_03785).
Imidazole-4-acetaldehyde => Imidazole-4-acetate. Imidazole-4-acetaldehyde + NAD+ + H2O <=> Imidazole-4-acetate + NADH + H+ (R04065, EC 1.2.1.3). Catalysed by aldehyde dehydrogenase (NAD+): HC251_01810, HC251_06750, HC251_10915, HC251_19795.
N-Methylhistamine => Methylimidazole acetaldehyde. N-Methylhistamine + H2O + Oxygen <=> Methylimidazole acetaldehyde + Ammonia + Hydrogen peroxide (R04674, EC 1.4.3.4). Catalysed by monoamine oxidase: HC251_17650.

Modules complete in this genome
Histidine biosynthesis, PRPP => histidine (M00026)
